Solute transport > carrier-mediated transport > APC superfamily > SulP family > sulfate transporter (SULTR)
Malus domestica, MapMan bin assignment (PLAZA 5.0)

Identifier: 24.2.3.1.1
Parent bin: Solute transport > carrier-mediated transport > APC superfamily > SulP family

Genes assigned to this bin (16):
MD01G1024600, MD03G1259900, MD07G1189900, MD08G1177400, MD09G1214000, MD09G1214200, MD11G1280200, MD13G1024300, MD13G1198200, MD15G1188100, MD15G1329200, MD15G1355100, MD15G1411900, MD16G1027000, MD16G1198300, MD17G1196100
